Tricarboxylic acid cycle in Neoundibacterium piscinae

Class: Carbohydrate metabolism. Proteins placed by automatic annotation (unreviewed entries).

Sub-pathway: isocitrate from oxaloacetate
Step 1 of 2: citrate synthase (unknown stereospecificity) (EC 2.3.3.16); citrate (Si)-synthase (EC 2.3.3.1). Genes: gltA (EJG51_001810, A0A6M4A2L3)
  oxaloacetate + acetyl-CoA + H2O = citrate + CoA + H(+) [RHEA:16845]
Step 1 of 2: citrate synthase (unknown stereospecificity) (EC 2.3.3.16); citrate (Si)-synthase (EC 2.3.3.1); 2-methylcitrate synthase (EC 2.3.3.5). Genes: prpC (EJG51_007030, A0A6M4A376)
  oxaloacetate + acetyl-CoA + H2O = citrate + CoA + H(+) [RHEA:16845]
  propanoyl-CoA + oxaloacetate + H2O = (2S,3S)-2-methylcitrate + CoA + H(+) [RHEA:23780]
Step 2 of 2: aconitate hydratase (EC 4.2.1.3); 2-methylisocitrate dehydratase (EC 4.2.1.99). Genes: acnB (EJG51_010855, A0A6M4A8A6)
  citrate = D-threo-isocitrate [RHEA:10336]
  (2S,3R)-3-hydroxybutane-1,2,3-tricarboxylate = 2-methyl-cis-aconitate + H2O [RHEA:17941]

Sub-pathway: succinate from succinyl-CoA (ligase route)
Step 1 of 1: succinate--CoA ligase (ADP-forming) (EC 6.2.1.5); succinate--CoA ligase (GDP-forming) (EC 6.2.1.4). Genes: sucC (EJG51_006495, A0A6M4A3Q1), sucD (EJG51_006490, A0A6M4A4R3)
  succinate + ATP + CoA = succinyl-CoA + ADP + phosphate [RHEA:17661]
  GTP + succinate + CoA = succinyl-CoA + GDP + phosphate [RHEA:22120]

Sub-pathway: fumarate from succinate (eukaryal route)
Step 1 of 1: succinate dehydrogenase (EC 1.3.5.1). Genes: EJG51_001795 (A0A6M4A0R9)
  a quinone + succinate = fumarate + a quinol [RHEA:40523]

Not placed at a step:
Other members. Genes: sdhD (EJG51_001790, A0A6M4A0W2)
